Carotenoid biosynthesis - Natronobacterium gregoryi
KEGG pathway nge00906
Organism: Natronobacterium gregoryi (Prokaryotes > Archaea > Methanobacteriota > Natronobacterium)
The steps and any description are KEGG's general ones. This genome's genes are matched to them by orthology.
Class: Metabolism > Metabolism of terpenoids and polyketides

## Bacterioruberin biosynthesis, archaea, lycopene => bacterioruberin (module M01041, complete in this genome)
1) Lycopene => Dihydroisopentenyldehydrorhodopin. Dimethylallyl diphosphate + Lycopene + H2O <=> Dihydroisopentenyldehydrorhodopin + Diphosphate (R12285, EC 2.5.1.150). Catalysed by lycopene elongase/hydratase (dihydrobisanhydrobacterioruberin-forming): Natgr_2201.
2) Dihydroisopentenyldehydrorhodopin => Isopentenyldehydrorhodopin. Dihydroisopentenyldehydrorhodopin + Acceptor <=> Isopentenyldehydrorhodopin + Reduced acceptor (R12708, EC 1.3.99.37). Catalysed by 1-hydroxy-2-isopentenylcarotenoid 3,4-desaturase: Natgr_2200.
3) Isopentenyldehydrorhodopin => Dihydrobisanhydrobacterioruberin. Dimethylallyl diphosphate + Isopentenyldehydrorhodopin + H2O <=> Dihydrobisanhydrobacterioruberin + Diphosphate (R12286, EC 2.5.1.150). Catalysed by lycopene elongase/hydratase (dihydrobisanhydrobacterioruberin-forming): Natgr_2201.
4) Dihydrobisanhydrobacterioruberin => Bisanhydrobacterioruberin. Dihydrobisanhydrobacterioruberin + Acceptor <=> Bisanhydrobacterioruberin + Reduced acceptor (R12709, EC 1.3.99.37). Catalysed by 1-hydroxy-2-isopentenylcarotenoid 3,4-desaturase: Natgr_2200.
5) Bisanhydrobacterioruberin => Monoanhydrobacterioruberin. Monoanhydrobacterioruberin <=> Bisanhydrobacterioruberin + H2O (R12712, EC 4.2.1.161). Catalysed by bisanhydrobacterioruberin hydratase: Natgr_2202.
6) Monoanhydrobacterioruberin => Bacterioruberin. Bacterioruberin <=> Monoanhydrobacterioruberin + H2O (R12711, EC 4.2.1.161). Catalysed by bisanhydrobacterioruberin hydratase: Natgr_2202.

## Zeaxanthin biosynthesis, lycopene => beta-carotene => zeaxanthin (module M01045, partly present)
1) Lycopene <=> gamma-Carotene (R05341, EC 5.5.1.19). Catalysed by lycopene beta-cyclase: Natgr_0245, Natgr_3013.
2) gamma-Carotene <=> beta-Carotene (R03824, EC 5.5.1.19). Catalysed by lycopene beta-cyclase: Natgr_0245, Natgr_3013.
3) beta-Carotene => beta-Cryptoxanthin. Reaction R07558. No gene is listed for this step.
4) beta-Cryptoxanthin => Zeaxanthin. Reaction R07559. No gene is listed for this step.

## Further reactions
  Geranylgeranyl diphosphate => Prephytoene diphosphate. 2 Geranylgeranyl diphosphate <=> Diphosphate + Prephytoene diphosphate (R02065, EC 2.5.1.32). Catalysed by 15-cis-phytoene synthase: Natgr_2207.
  Prephytoene diphosphate => 15-cis-Phytoene. Prephytoene diphosphate <=> Diphosphate + 15-cis-Phytoene (R04218, EC 2.5.1.32). Catalysed by 15-cis-phytoene synthase: Natgr_2207.
  Prephytoene diphosphate => 15-cis-Phytoene. Prephytoene diphosphate <=> all-trans-Phytoene + Diphosphate (R07270, EC 2.5.1.32). Catalysed by 15-cis-phytoene synthase: Natgr_2207.

## Modules complete in this genome
  Bacterioruberin biosynthesis, archaea, lycopene => bacterioruberin (M01041)
